Organism: Brassica oleracea
Source: MapMan bin assignment (PLAZA 5.0)

Genes assigned to this bin (5):
BolC2t10496H, BolC5t29012H, BolC7t43173H, BolC7t43180H, BolC9t55525H

MapMan bin: Protein translocation > mitochondrion > outer mitochondrion membrane TOM translocation system > component Tom22
Identifier: 23.2.1.4
Parent bin: Protein translocation > mitochondrion > outer mitochondrion membrane TOM translocation system
